One subsystem of AGORA2 Streptococcus agalactiae ERR2221173, a genome-scale metabolic model of Streptococcus agalactiae ERR2221173, version 2.01: 16 reactions and 14 genes.

1. Hexosaminidase, EC 3.2.1.52
   N,N-diacetylchitobiose + H2O ⇌ 2 N-acetyl-D-glucosamine  (cytosol)
   Genes: ERR2221173.contigs.RAST.CDS.1539

2. N-Acetylglucosamine Kinase, EC 2.7.1.59
   N-acetyl-D-glucosamine + ATP → N-acetyl-D-glucosamine 6-phosphate(2-) + ADP + H+  (cytosol)

3. N-Acetylglucosamine-6-Phosphate Deacetylase, EC 3.5.1.25
   N-acetyl-D-glucosamine 6-phosphate(2-) + H2O → Acetate + D-Glucosamine 6-phosphate  (cytosol)
   Genes: ERR2221173.contigs.RAST.CDS.526

4. Glucosamine-6-Phosphate Deaminase, EC 3.5.99.6
   D-Glucosamine 6-phosphate + H2O → D-Fructose 6-phosphate + Ammonium  (cytosol)
   Genes: ERR2221173.contigs.RAST.CDS.1632

5. Glutamine-Fructose-6-Phosphate Transaminase, EC 2.6.1.16
   D-Fructose 6-phosphate + L-glutamine → D-Glucosamine 6-phosphate + L-glutamate  (cytosol)
   Genes: ERR2221173.contigs.RAST.CDS.1754

6. N-acetylmannosamine 6-phosphate epimerase, EC 5.1.3.9
   N-acetyl-D-mannosamine 6-phosphate(2-) ⇌ N-acetyl-D-glucosamine 6-phosphate(2-)  (cytosol)
   Genes: ERR2221173.contigs.RAST.CDS.299

7. UDP-N-Acetylglucosamine Diphosphorylase, EC 2.7.7.23
   N-Acetyl-D-glucosamine 1-phosphate + H+ + UTP → Diphosphate + UDP-N-acetyl-alpha-D-glucosamine(2-)  (cytosol)
   Genes: ERR2221173.contigs.RAST.CDS.1904 and ERR2221173.contigs.RAST.CDS.1904

8. UDP-N-acetylglucosamine 2-epimerase, EC 5.1.3.14
   UDP-N-acetyl-alpha-D-glucosamine(2-) ⇌ UDP-N-acetyl-D-mannosamine  (cytosol)
   Genes: ERR2221173.contigs.RAST.CDS.924

9. beta-1,4-N-acetylmannosaminyltransferase, EC 2.4.1.187
   UDP-N-acetyl-D-mannosamine + Undecaprenyl diphospho N-acetyl-glucosamine ⇌ N-Acetyl-beta-D-mannosaminyl-1,4-N-acetyl-D- glucosaminyldiphosphoundecaprenol + H+ + UDP  (cytosol)

10. UDP-N-acetyl-D-glucosamine 2-epimerase (Hydrolysis), EC 3.2.1.183, 5.1.3.14, 5.1.3.7
   H2O + UDP-N-acetyl-alpha-D-glucosamine(2-) ⇌ N-acetyl-D-mannosamine + H+ + UDP  (cytosol)
   Genes: ERR2221173.contigs.RAST.CDS.924

11. N-acetylneuraminate synthase, EC 2.5.1.56, 4.1.3.19
   N-acetyl-D-mannosamine + H2O + Phosphoenolpyruvate → N-acetylneuraminate + phosphate  (cytosol)
   Genes: ERR2221173.contigs.RAST.CDS.925

12. N-Acetylneuraminate lyase, EC 4.1.3.3
   N-acetylneuraminate → N-acetyl-D-mannosamine + Pyruvate  (cytosol)
   Genes: ERR2221173.contigs.RAST.CDS.305

13. N-Acetyl-D-Mannosamine Kinase, EC 2.7.1.60
   N-acetyl-D-mannosamine + ATP → N-acetyl-D-mannosamine 6-phosphate(2-) + ADP + H+  (cytosol)
   Genes: ERR2221173.contigs.RAST.CDS.306

14. CMP Sialic Acid Synthase, EC 2.7.7.43
   N-acetylneuraminate + CTP → CMP-N-acetyl-beta-neuraminate(2-) + Diphosphate  (cytosol)
   Genes: ERR2221173.contigs.RAST.CDS.922

15. UDP-N-Acetylglucosamine 4-Epimerase, EC 5.1.3.7
   UDP-N-acetyl-alpha-D-glucosamine(2-) ⇌ UDP-N-acetyl-D-galactosamine(2-)  (cytosol)
   Genes: ERR2221173.contigs.RAST.CDS.1405

16. UDP-N-acetylglucosamine 1-carboxyvinyltransferase (EC 2.5.1.7)
   Phosphoenolpyruvate + UDP-N-acetyl-alpha-D-glucosamine(2-) ⇌ phosphate + UDP-N-acetyl-3-O-(1-carboxyvinyl)-D-glucosamine  (cytosol)
   Genes: ERR2221173.contigs.RAST.CDS.1698 or ERR2221173.contigs.RAST.CDS.1675

Subsystem: Aminosugar metabolism